superpathway of pyrimidine ribonucleosides salvage

Organism: Camellia sinensis
Source: TeaCyc enzyme list, placed on PMN pathways by enzyme name (computationally predicted pathway/genome database)

Identifier: PWY-7196
Pathway class: Pyrimidine Nucleotide Salvage
Sub-pathways: CMP phosphorylation; UTP and CTP de novo biosynthesis; pyrimidine nucleobases salvage I; pyrimidine ribonucleosides salvage I; pyrimidine ribonucleosides salvage II
Linked pathways: cytidine -> transport
Evidence in the reference record: computational

Summary (from the reference record of this pathway):
General Background The essential ribonucleoside triphosphates (UTP and CTP) can be synthesized either de novo (see superpathway of pyrimidine ribonucleotides de novo biosynthesis) or by utilizing free pyrimidine bases (uracil and cytosine) or their nucleosides (uridine and cytidine) by importing them from the environment. Both free bases and nucleosides can be imported into the cell by specialized transporters [PMID 8982282, 22616996, 22857534]. On the other hand, nucleotides (which are phosphorylated) can not be imported due to their negative charge, and thus can not be salvaged from the environment. Salvage is very important for many types of organisms and cells. Studies with the plant Arabidopsis thaliana showed that uracil salvage is necessary for early development [PMID 19563437] and that uridine salvage plays a crucial role in photoassimilate allocation and partioning [PMID 21828290]. The inability to salvage uracil caused a light-dependent dramatic pale-green to albino phenotype, dwarfism and the inability to produce viable progeny in loss-of-function mutants [PMID 19563437]. In mammals it is generally accepted that only the liver and kidney maintain de novo pyrimidine and purine synthesis, and supply other tissues and organs, including the brain, with pyrimidine nucleosides (mainly uridine) and purine nucleosides and bases for nucleotide synthesis [PMID 11782482, 15772079, 16769123]. Any of the pyrimidine bases and pyrimidine nucleosides can in theory serve as a total source of pyrimidine for ribonucleoside triphosphates biosynthesis (and subsequently for deoxyribonucleoside triphosphates synthesis). It is well documented that yeast prefer to salvage nucleobases, while animals prefer the salvage of nucleosides. About This Pathway This superpathway combines multiple routes in which some organisms (including bacteria, yeast and plants) can salvage the pyrimidine ribonucleosides cytidine and uridine and convert them to the ribonucleotide UMP, which can serve as a precursor for the synthesis of all other pyrimidine nucleotides. Since most of the salvage enzymes have higher activity with uridine, most of the available cytidine is coverted to uridine by cytidine deaminase, EC 3.5.4.5, cytidine deaminase. Uridine is then converted to UMP in one of two routes. In the first route, this transformation is achieved in a single step by the enzyme uridine kinase (EC 2.7.1.48). In most organisms this enzyme is also active with cytidine, and thus can form CMP as well (although this has not been shown yet for the plant enzymes). In the second route, uridine is first hydrolyzed to the nucleobase uracil by uridine nucleosidase (EC 3.2.2.3), and the nucleobase is phosphoribosylated to UMP by the enzyme uracil phosphoribosyltransferase (EC 2.4.2.9). Mammals have not been included in this superpathway, since they do not have the enzyme uridine nucleosidase and thus can not convert uridine to uracil. They do utilize a nucleoside kinase-based pathway (see pyrimidine nucleobases salvage I).

Reaction steps:
[pyrimidine ribonucleosides salvage II]
1. H+ + H2O + cytidine => uridine + ammonium (EC 3.5.4.5; CYTIDEAM2-RXN)
   enzyme: cytidine deaminase, encoded by CSS0011012, CSS0013498
2. uridine + H2O => D-ribofuranose + uracil (EC 3.2.2.3; URIDINE-NUCLEOSIDASE-RXN)
   enzyme: uridine nucleosidase, encoded by CSS0022089, CSS0014512, CSS0036512, CSS0039148
[pyrimidine nucleobases salvage I]
3. 5-phospho-α-D-ribose 1-diphosphate + uracil => diphosphate + UMP (EC 2.4.2.9; URACIL-PRIBOSYLTRANS-RXN)
   enzyme: uracil phosphoribosyltransferase, encoded by CSS0042696, CSS0023613, CSS0000603, CSS0004219, CSS0004316, CSS0008331, CSS0030892, CSS0046627, CSS0015085, CSS0015426, CSS0038124, CSS0040097
[pyrimidine ribonucleosides salvage I]
4. uridine + ATP => H+ + UMP + ADP (EC 2.7.1.48; URIDINEKIN-RXN)
   enzyme: uridine kinase, encoded by CSS0042197, CSS0021601, CSS0023613, CSS0000603, CSS0004219, CSS0006479, CSS0008331, CSS0028848, CSS0030892, CSS0046504, CSS0046627, CSS0048168, CSS0015085, CSS0050116, CSS0038124, CSS0040097
   follows step 1
5. cytidine + ATP => CMP + ADP + H+ (EC 2.7.1.48, 2.7.1.213; CYTIKIN-RXN)
   no enzyme is linked to this step in the database
[UTP and CTP de novo biosynthesis]
6. ATP + UMP => ADP + UDP (EC 2.7.4.22, 2.7.4.14; RXN-12002)
   enzyme: UMP kinase, encoded by CSS0019877, CSS0043737, CSS0023550, CSS0025895, CSS0007007, CSS0009311, CSS0028479, CSS0010601, CSS0012621, CSS0017874
7. ATP + UDP => ADP + UTP (EC 2.7.4.6; UDPKIN-RXN)
   no enzyme is linked to this step in the database
8. ATP + UTP + L-glutamine + H2O => 2 H+ + ADP + phosphate + CTP + L-glutamate (EC 6.3.4.2; CTPSYN-RXN)
   enzyme: CTP synthetase, encoded by CSS0041214, CSS0023666, CSS0026306, CSS0005935
[CMP phosphorylation]
9. ATP + CMP <=> ADP + CDP (EC 2.7.4.14, 2.7.4.25; RXN-11832)
   enzyme: CMP kinase, encoded by CSS0019877, CSS0028479, CSS0010601, CSS0012621
10. ATP + CDP => ADP + CTP (EC 2.7.4.6; CDPKIN-RXN)
   no enzyme is linked to this step in the database

Genes (39): CSS0011012, CSS0013498, CSS0022089, CSS0014512, CSS0036512, CSS0039148, CSS0042696, CSS0023613, CSS0000603, CSS0004219, CSS0004316, CSS0008331, CSS0030892, CSS0046627, CSS0015085, CSS0015426, CSS0038124, CSS0040097, CSS0042197, CSS0021601, CSS0006479, CSS0028848, CSS0046504, CSS0048168, CSS0050116, CSS0019877, CSS0043737, CSS0023550, CSS0025895, CSS0007007, CSS0009311, CSS0028479, CSS0010601, CSS0012621, CSS0017874, CSS0041214, CSS0023666, CSS0026306, CSS0005935
